One subsystem of ecModel (Yeast-Species-GEMs, ec_Zygosaccharomyces_rouxii_GEM), a genome-scale metabolic model of Zygosaccharomyces rouxii: 887 reactions and 34 genes (part 6 of 8).

- monolysocardiolipin (2-18:1, 3-18:1, 4-16:1) + phosphatidylcholine (1-16:1, 2-16:1) -> cardiolipin (1-16:1, 2-18:1, 3-18:1, 4-16:1) + 1-acylglycerophosphocholine (16:1) in the mitochondrial membrane. MLCL (2-18:1, 3-18:1, 4-16:1):PC (1-16:1, 2-16:1) acyltransferase, mitochondrial membrane (EC 2.3.1.23), encoded by C5DQZ6_ZYGRC.
- cardiolipin (1-16:1, 2-18:1, 3-18:1, 4-16:1) + 1-acylglycerophosphocholine (18:0) -> monolysocardiolipin (2-18:1, 3-18:1, 4-16:1) + phosphatidylcholine (1-18:0, 2-16:1) in the mitochondrial membrane. MLCL (2-18:1, 3-18:1, 4-16:1):PC (1-18:0, 2-16:1) acyltransferase, mitochondrial membrane (reversible) (EC 2.3.1.23), encoded by C5DQZ6_ZYGRC.
- monolysocardiolipin (2-18:1, 3-18:1, 4-16:1) + phosphatidylcholine (1-18:0, 2-16:1) -> cardiolipin (1-16:1, 2-18:1, 3-18:1, 4-16:1) + 1-acylglycerophosphocholine (18:0) in the mitochondrial membrane. MLCL (2-18:1, 3-18:1, 4-16:1):PC (1-18:0, 2-16:1) acyltransferase, mitochondrial membrane (EC 2.3.1.23), encoded by C5DQZ6_ZYGRC.
- cardiolipin (1-16:1, 2-18:1, 3-18:1, 4-16:1) + 1-acylglycerophosphocholine (18:1) -> monolysocardiolipin (2-18:1, 3-18:1, 4-16:1) + phosphatidylcholine (1-18:1, 2-16:1) in the mitochondrial membrane. MLCL (2-18:1, 3-18:1, 4-16:1):PC (1-18:1, 2-16:1) acyltransferase, mitochondrial membrane (reversible) (EC 2.3.1.23), encoded by C5DQZ6_ZYGRC.
- monolysocardiolipin (2-18:1, 3-18:1, 4-16:1) + phosphatidylcholine (1-18:1, 2-16:1) -> cardiolipin (1-16:1, 2-18:1, 3-18:1, 4-16:1) + 1-acylglycerophosphocholine (18:1) in the mitochondrial membrane. MLCL (2-18:1, 3-18:1, 4-16:1):PC (1-18:1, 2-16:1) acyltransferase, mitochondrial membrane (EC 2.3.1.23), encoded by C5DQZ6_ZYGRC.
- cardiolipin (1-16:1, 2-18:1, 3-18:1, 4-16:1) + 1-acylglycerophosphocholine (16:0) -> monolysocardiolipin (1-16:1, 2-18:1, 4-16:1) + phosphatidylcholine (1-16:0, 2-18:1) in the mitochondrial membrane. MLCL (1-16:1, 2-18:1, 4-16:1):PC (1-16:0, 2-18:1) acyltransferase, mitochondrial membrane (reversible) (EC 2.3.1.23), encoded by C5DQZ6_ZYGRC.
- monolysocardiolipin (1-16:1, 2-18:1, 4-16:1) + phosphatidylcholine (1-16:1, 2-18:1) -> cardiolipin (1-16:1, 2-18:1, 3-18:1, 4-16:1) + 1-acylglycerophosphocholine (16:1) in the mitochondrial membrane. MLCL (1-16:1, 2-18:1, 4-16:1):PC (1-16:1, 2-18:1) acyltransferase, mitochondrial membrane (EC 2.3.1.23), encoded by C5DQZ6_ZYGRC.
- cardiolipin (1-16:1, 2-18:1, 3-18:1, 4-16:1) + 1-acylglycerophosphocholine (16:1) -> monolysocardiolipin (1-16:1, 2-18:1, 4-16:1) + phosphatidylcholine (1-16:1, 2-18:1) in the mitochondrial membrane. MLCL (1-16:1, 2-18:1, 4-16:1):PC (1-16:1, 2-18:1) acyltransferase, mitochondrial membrane (reversible) (EC 2.3.1.23), encoded by C5DQZ6_ZYGRC.
- monolysocardiolipin (1-16:1, 2-18:1, 4-16:1) + phosphatidylcholine (1-18:0, 2-18:1) -> cardiolipin (1-16:1, 2-18:1, 3-18:1, 4-16:1) + 1-acylglycerophosphocholine (18:0) in the mitochondrial membrane. MLCL (1-16:1, 2-18:1, 4-16:1):PC (1-18:0, 2-18:1) acyltransferase, mitochondrial membrane (EC 2.3.1.23), encoded by C5DQZ6_ZYGRC.
- cardiolipin (1-16:1, 2-18:1, 3-18:1, 4-16:1) + 1-acylglycerophosphocholine (18:0) -> monolysocardiolipin (1-16:1, 2-18:1, 4-16:1) + phosphatidylcholine (1-18:0, 2-18:1) in the mitochondrial membrane. MLCL (1-16:1, 2-18:1, 4-16:1):PC (1-18:0, 2-18:1) acyltransferase, mitochondrial membrane (reversible) (EC 2.3.1.23), encoded by C5DQZ6_ZYGRC.
- monolysocardiolipin (1-16:1, 2-18:1, 4-16:1) + phosphatidylcholine (1-18:1, 2-18:1) -> cardiolipin (1-16:1, 2-18:1, 3-18:1, 4-16:1) + 1-acylglycerophosphocholine (18:1) in the mitochondrial membrane. MLCL (1-16:1, 2-18:1, 4-16:1):PC (1-18:1, 2-18:1) acyltransferase, mitochondrial membrane (EC 2.3.1.23), encoded by C5DQZ6_ZYGRC.
- cardiolipin (1-16:1, 2-18:1, 3-18:1, 4-16:1) + 1-acylglycerophosphocholine (18:1) -> monolysocardiolipin (1-16:1, 2-18:1, 4-16:1) + phosphatidylcholine (1-18:1, 2-18:1) in the mitochondrial membrane. MLCL (1-16:1, 2-18:1, 4-16:1):PC (1-18:1, 2-18:1) acyltransferase, mitochondrial membrane (reversible) (EC 2.3.1.23), encoded by C5DQZ6_ZYGRC.
- monolysocardiolipin (2-18:1, 3-16:0, 4-16:1) + phosphatidylcholine (1-18:1, 2-18:1) -> 1-acylglycerophosphocholine (18:1) + cardiolipin (1-18:1, 2-18:1, 3-16:0, 4-16:1) in the mitochondrial membrane. MLCL (2-18:1, 3-16:0, 4-16:1):PC (1-18:1, 2-18:1) acyltransferase, mitochondrial membrane (EC 2.3.1.23), encoded by C5DQZ6_ZYGRC.
- cardiolipin (1-18:1, 2-16:1, 3-16:0, 4-16:1) + 1-acylglycerophosphocholine (18:1) -> monolysocardiolipin (2-16:1, 3-16:0, 4-16:1) + phosphatidylcholine (1-18:1, 2-18:1) in the mitochondrial membrane. MLCL (2-16:1, 3-16:0, 4-16:1):PC (1-18:1, 2-18:1) acyltransferase, mitochondrial membrane (reversible) (EC 2.3.1.23), encoded by C5DQZ6_ZYGRC.
- monolysocardiolipin (2-18:1, 3-16:1, 4-16:1) + phosphatidylcholine (1-18:1, 2-18:1) -> 1-acylglycerophosphocholine (18:1) + cardiolipin (1-18:1, 2-18:1, 3-16:1, 4-16:1) in the mitochondrial membrane. MLCL (2-18:1, 3-16:1, 4-16:1):PC (1-18:1, 2-18:1) acyltransferase, mitochondrial membrane (EC 2.3.1.23), encoded by C5DQZ6_ZYGRC.
- cardiolipin (1-18:1, 2-16:1, 3-16:0, 4-18:1) + 1-acylglycerophosphocholine (18:1) -> monolysocardiolipin (2-16:1, 3-16:0, 4-18:1) + phosphatidylcholine (1-18:1, 2-18:1) in the mitochondrial membrane. MLCL (2-16:1, 3-16:0, 4-18:1):PC (1-18:1, 2-18:1) acyltransferase, mitochondrial membrane (reversible) (EC 2.3.1.23), encoded by C5DQZ6_ZYGRC.
- monolysocardiolipin (2-18:1, 3-18:0, 4-16:1) + phosphatidylcholine (1-18:1, 2-18:1) -> 1-acylglycerophosphocholine (18:1) + cardiolipin (1-18:1, 2-18:1, 3-18:0, 4-16:1) in the mitochondrial membrane. MLCL (2-18:1, 3-18:0, 4-16:1):PC (1-18:1, 2-18:1) acyltransferase, mitochondrial membrane (EC 2.3.1.23), encoded by C5DQZ6_ZYGRC.
- cardiolipin (1-16:1, 2-18:1, 3-16:0, 4-16:1) + 1-acylglycerophosphocholine (18:1) -> monolysocardiolipin (2-18:1, 3-16:0, 4-16:1) + phosphatidylcholine (1-18:1, 2-16:1) in the mitochondrial membrane. MLCL (2-18:1, 3-16:0, 4-16:1):PC (1-18:1, 2-16:1) acyltransferase, mitochondrial membrane (reversible) (EC 2.3.1.23), encoded by C5DQZ6_ZYGRC.
- monolysocardiolipin (2-18:1, 3-16:0, 4-16:1) + phosphatidylcholine (1-16:1, 2-16:1) -> cardiolipin (1-16:1, 2-18:1, 3-16:0, 4-16:1) + 1-acylglycerophosphocholine (16:1) in the mitochondrial membrane. MLCL (2-18:1, 3-16:0, 4-16:1):PC (1-16:1, 2-16:1) acyltransferase, mitochondrial membrane (EC 2.3.1.23), encoded by C5DQZ6_ZYGRC.
- cardiolipin (1-16:1, 2-18:1, 3-16:0, 4-16:1) + 1-acylglycerophosphocholine (16:0) -> monolysocardiolipin (2-18:1, 3-16:0, 4-16:1) + phosphatidylcholine (1-16:0, 2-16:1) in the mitochondrial membrane. MLCL (2-18:1, 3-16:0, 4-16:1):PC (1-16:0, 2-16:1) acyltransferase, mitochondrial membrane (reversible) (EC 2.3.1.23), encoded by C5DQZ6_ZYGRC.
- monolysocardiolipin (2-18:1, 3-16:0, 4-16:1) + phosphatidylcholine (1-18:0, 2-16:1) -> cardiolipin (1-16:1, 2-18:1, 3-16:0, 4-16:1) + 1-acylglycerophosphocholine (18:0) in the mitochondrial membrane. MLCL (2-18:1, 3-16:0, 4-16:1):PC (1-18:0, 2-16:1) acyltransferase, mitochondrial membrane (EC 2.3.1.23), encoded by C5DQZ6_ZYGRC.
- cardiolipin (1-16:1, 2-18:1, 3-16:0, 4-16:1) + 1-acylglycerophosphocholine (16:1) -> monolysocardiolipin (2-18:1, 3-16:0, 4-16:1) + phosphatidylcholine (1-16:1, 2-16:1) in the mitochondrial membrane. MLCL (2-18:1, 3-16:0, 4-16:1):PC (1-16:1, 2-16:1) acyltransferase, mitochondrial membrane (reversible) (EC 2.3.1.23), encoded by C5DQZ6_ZYGRC.
- monolysocardiolipin (2-18:1, 3-16:0, 4-16:1) + phosphatidylcholine (1-18:1, 2-16:1) -> cardiolipin (1-16:1, 2-18:1, 3-16:0, 4-16:1) + 1-acylglycerophosphocholine (18:1) in the mitochondrial membrane. MLCL (2-18:1, 3-16:0, 4-16:1):PC (1-18:1, 2-16:1) acyltransferase, mitochondrial membrane (EC 2.3.1.23), encoded by C5DQZ6_ZYGRC.
- 1-acylglycerophosphocholine (18:1) + cardiolipin (1-18:1, 2-18:1, 3-16:0, 4-16:1) -> monolysocardiolipin (2-18:1, 3-16:0, 4-16:1) + phosphatidylcholine (1-18:1, 2-18:1) in the mitochondrial membrane. MLCL (2-18:1, 3-16:0, 4-16:1):PC (1-18:1, 2-18:1) acyltransferase, mitochondrial membrane (reversible) (EC 2.3.1.23), encoded by C5DQZ6_ZYGRC.
- monolysocardiolipin (2-18:1, 3-16:0, 4-16:1) + phosphatidylcholine (1-16:0, 2-18:1) -> 1-acylglycerophosphocholine (16:0) + cardiolipin (1-18:1, 2-18:1, 3-16:0, 4-16:1) in the mitochondrial membrane. MLCL (2-18:1, 3-16:0, 4-16:1):PC (1-16:0, 2-18:1) acyltransferase, mitochondrial membrane (EC 2.3.1.23), encoded by C5DQZ6_ZYGRC.
- 1-acylglycerophosphocholine (16:0) + cardiolipin (1-18:1, 2-18:1, 3-16:0, 4-16:1) -> monolysocardiolipin (2-18:1, 3-16:0, 4-16:1) + phosphatidylcholine (1-16:0, 2-18:1) in the mitochondrial membrane. MLCL (2-18:1, 3-16:0, 4-16:1):PC (1-16:0, 2-18:1) acyltransferase, mitochondrial membrane (reversible) (EC 2.3.1.23), encoded by C5DQZ6_ZYGRC.
- monolysocardiolipin (2-18:1, 3-16:0, 4-16:1) + phosphatidylcholine (1-16:1, 2-18:1) -> 1-acylglycerophosphocholine (16:1) + cardiolipin (1-18:1, 2-18:1, 3-16:0, 4-16:1) in the mitochondrial membrane. MLCL (2-18:1, 3-16:0, 4-16:1):PC (1-16:1, 2-18:1) acyltransferase, mitochondrial membrane (EC 2.3.1.23), encoded by C5DQZ6_ZYGRC.
- 1-acylglycerophosphocholine (16:1) + cardiolipin (1-18:1, 2-18:1, 3-16:0, 4-16:1) -> monolysocardiolipin (2-18:1, 3-16:0, 4-16:1) + phosphatidylcholine (1-16:1, 2-18:1) in the mitochondrial membrane. MLCL (2-18:1, 3-16:0, 4-16:1):PC (1-16:1, 2-18:1) acyltransferase, mitochondrial membrane (reversible) (EC 2.3.1.23), encoded by C5DQZ6_ZYGRC.
- monolysocardiolipin (2-18:1, 3-16:1, 4-16:1) + phosphatidylcholine (1-16:1, 2-18:1) -> 1-acylglycerophosphocholine (16:1) + cardiolipin (1-18:1, 2-18:1, 3-16:1, 4-16:1) in the mitochondrial membrane. MLCL (2-18:1, 3-16:1, 4-16:1):PC (1-16:1, 2-18:1) acyltransferase, mitochondrial membrane (EC 2.3.1.23), encoded by C5DQZ6_ZYGRC.
- 1-acylglycerophosphocholine (16:1) + cardiolipin (1-18:1, 2-18:1, 3-16:1, 4-16:1) -> monolysocardiolipin (2-18:1, 3-16:1, 4-16:1) + phosphatidylcholine (1-16:1, 2-18:1) in the mitochondrial membrane. MLCL (2-18:1, 3-16:1, 4-16:1):PC (1-16:1, 2-18:1) acyltransferase, mitochondrial membrane (reversible) (EC 2.3.1.23), encoded by C5DQZ6_ZYGRC.
- monolysocardiolipin (2-18:1, 3-16:1, 4-16:1) + phosphatidylcholine (1-16:0, 2-18:1) -> 1-acylglycerophosphocholine (16:0) + cardiolipin (1-18:1, 2-18:1, 3-16:1, 4-16:1) in the mitochondrial membrane. MLCL (2-18:1, 3-16:1, 4-16:1):PC (1-16:0, 2-18:1) acyltransferase, mitochondrial membrane (EC 2.3.1.23), encoded by C5DQZ6_ZYGRC.
- 1-acylglycerophosphocholine (16:0) + cardiolipin (1-18:1, 2-18:1, 3-16:1, 4-16:1) -> monolysocardiolipin (2-18:1, 3-16:1, 4-16:1) + phosphatidylcholine (1-16:0, 2-18:1) in the mitochondrial membrane. MLCL (2-18:1, 3-16:1, 4-16:1):PC (1-16:0, 2-18:1) acyltransferase, mitochondrial membrane (reversible) (EC 2.3.1.23), encoded by C5DQZ6_ZYGRC.
- monolysocardiolipin (2-18:1, 3-16:1, 4-16:1) + phosphatidylcholine (1-18:0, 2-18:1) -> 1-acylglycerophosphocholine (18:0) + cardiolipin (1-18:1, 2-18:1, 3-16:1, 4-16:1) in the mitochondrial membrane. MLCL (2-18:1, 3-16:1, 4-16:1):PC (1-18:0, 2-18:1) acyltransferase, mitochondrial membrane (EC 2.3.1.23), encoded by C5DQZ6_ZYGRC.
- 1-acylglycerophosphocholine (18:0) + cardiolipin (1-18:1, 2-18:1, 3-16:0, 4-16:1) -> monolysocardiolipin (2-18:1, 3-16:0, 4-16:1) + phosphatidylcholine (1-18:0, 2-18:1) in the mitochondrial membrane. MLCL (2-18:1, 3-16:0, 4-16:1):PC (1-18:0, 2-18:1) acyltransferase, mitochondrial membrane (reversible) (EC 2.3.1.23), encoded by C5DQZ6_ZYGRC.
- monolysocardiolipin (2-18:1, 3-18:0, 4-16:1) + phosphatidylcholine (1-18:0, 2-18:1) -> 1-acylglycerophosphocholine (18:0) + cardiolipin (1-18:1, 2-18:1, 3-18:0, 4-16:1) in the mitochondrial membrane. MLCL (2-18:1, 3-18:0, 4-16:1):PC (1-18:0, 2-18:1) acyltransferase, mitochondrial membrane (EC 2.3.1.23), encoded by C5DQZ6_ZYGRC.
- 1-acylglycerophosphocholine (18:0) + cardiolipin (1-18:1, 2-18:1, 3-16:1, 4-16:1) -> monolysocardiolipin (2-18:1, 3-16:1, 4-16:1) + phosphatidylcholine (1-18:0, 2-18:1) in the mitochondrial membrane. MLCL (2-18:1, 3-16:1, 4-16:1):PC (1-18:0, 2-18:1) acyltransferase, mitochondrial membrane (reversible) (EC 2.3.1.23), encoded by C5DQZ6_ZYGRC.
- monolysocardiolipin (2-18:1, 3-18:1, 4-16:1) + phosphatidylcholine (1-18:0, 2-18:1) -> 1-acylglycerophosphocholine (18:0) + cardiolipin (1-18:1, 2-18:1, 3-18:1, 4-16:1) in the mitochondrial membrane. MLCL (2-18:1, 3-18:1, 4-16:1):PC (1-18:0, 2-18:1) acyltransferase, mitochondrial membrane (EC 2.3.1.23), encoded by C5DQZ6_ZYGRC.
- cardiolipin (1-16:1, 2-18:1, 3-18:0, 4-16:1) + 1-acylglycerophosphocholine (18:0) -> monolysocardiolipin (2-18:1, 3-18:0, 4-16:1) + phosphatidylcholine (1-18:0, 2-16:1) in the mitochondrial membrane. MLCL (2-18:1, 3-18:0, 4-16:1):PC (1-18:0, 2-16:1) acyltransferase, mitochondrial membrane (reversible) (EC 2.3.1.23), encoded by C5DQZ6_ZYGRC.
- monolysocardiolipin (2-18:1, 3-18:0, 4-16:1) + phosphatidylcholine (1-16:0, 2-16:1) -> cardiolipin (1-16:1, 2-18:1, 3-18:0, 4-16:1) + 1-acylglycerophosphocholine (16:0) in the mitochondrial membrane. MLCL (2-18:1, 3-18:0, 4-16:1):PC (1-16:0, 2-16:1) acyltransferase, mitochondrial membrane (EC 2.3.1.23), encoded by C5DQZ6_ZYGRC.
- H2O + cardiolipin (1-16:1, 2-18:1, 3-18:0, 4-16:1) -> H+ + stearate + monolysocardiolipin (1-16:1, 2-18:1, 4-16:1) in the mitochondrial membrane. CL (1-16:1, 2-18:1, 3-18:0, 4-16:1) phospholipase (3-position), mitochondrial membrane (EC 3.5.1.-), encoded by C5DT80_ZYGRC.
- cardiolipin (1-16:1, 2-18:1, 3-18:0, 4-16:1) + 1-acylglycerophosphocholine (16:0) -> monolysocardiolipin (2-18:1, 3-18:0, 4-16:1) + phosphatidylcholine (1-16:0, 2-16:1) in the mitochondrial membrane. MLCL (2-18:1, 3-18:0, 4-16:1):PC (1-16:0, 2-16:1) acyltransferase, mitochondrial membrane (reversible) (EC 2.3.1.23), encoded by C5DQZ6_ZYGRC.
- monolysocardiolipin (2-18:1, 3-18:0, 4-16:1) + phosphatidylcholine (1-16:1, 2-16:1) -> cardiolipin (1-16:1, 2-18:1, 3-18:0, 4-16:1) + 1-acylglycerophosphocholine (16:1) in the mitochondrial membrane. MLCL (2-18:1, 3-18:0, 4-16:1):PC (1-16:1, 2-16:1) acyltransferase, mitochondrial membrane (EC 2.3.1.23), encoded by C5DQZ6_ZYGRC.
- cardiolipin (1-16:1, 2-18:1, 3-18:0, 4-16:1) + 1-acylglycerophosphocholine (16:1) -> monolysocardiolipin (2-18:1, 3-18:0, 4-16:1) + phosphatidylcholine (1-16:1, 2-16:1) in the mitochondrial membrane. MLCL (2-18:1, 3-18:0, 4-16:1):PC (1-16:1, 2-16:1) acyltransferase, mitochondrial membrane (reversible) (EC 2.3.1.23), encoded by C5DQZ6_ZYGRC.
- monolysocardiolipin (2-18:1, 3-18:0, 4-16:1) + phosphatidylcholine (1-18:0, 2-16:1) -> cardiolipin (1-16:1, 2-18:1, 3-18:0, 4-16:1) + 1-acylglycerophosphocholine (18:0) in the mitochondrial membrane. MLCL (2-18:1, 3-18:0, 4-16:1):PC (1-18:0, 2-16:1) acyltransferase, mitochondrial membrane (EC 2.3.1.23), encoded by C5DQZ6_ZYGRC.
- cardiolipin (1-16:1, 2-18:1, 3-18:0, 4-16:1) + 1-acylglycerophosphocholine (18:1) -> monolysocardiolipin (2-18:1, 3-18:0, 4-16:1) + phosphatidylcholine (1-18:1, 2-16:1) in the mitochondrial membrane. MLCL (2-18:1, 3-18:0, 4-16:1):PC (1-18:1, 2-16:1) acyltransferase, mitochondrial membrane (reversible) (EC 2.3.1.23), encoded by C5DQZ6_ZYGRC.
- monolysocardiolipin (2-18:1, 3-18:0, 4-16:1) + phosphatidylcholine (1-18:1, 2-16:1) -> cardiolipin (1-16:1, 2-18:1, 3-18:0, 4-16:1) + 1-acylglycerophosphocholine (18:1) in the mitochondrial membrane. MLCL (2-18:1, 3-18:0, 4-16:1):PC (1-18:1, 2-16:1) acyltransferase, mitochondrial membrane (EC 2.3.1.23), encoded by C5DQZ6_ZYGRC.
- 1-acylglycerophosphocholine (18:1) + cardiolipin (1-18:1, 2-18:1, 3-16:1, 4-16:1) -> monolysocardiolipin (2-18:1, 3-16:1, 4-16:1) + phosphatidylcholine (1-18:1, 2-18:1) in the mitochondrial membrane. MLCL (2-18:1, 3-16:1, 4-16:1):PC (1-18:1, 2-18:1) acyltransferase, mitochondrial membrane (reversible) (EC 2.3.1.23), encoded by C5DQZ6_ZYGRC.
- monolysocardiolipin (2-18:1, 3-18:1, 4-16:1) + phosphatidylcholine (1-18:1, 2-18:1) -> 1-acylglycerophosphocholine (18:1) + cardiolipin (1-18:1, 2-18:1, 3-18:1, 4-16:1) in the mitochondrial membrane. MLCL (2-18:1, 3-18:1, 4-16:1):PC (1-18:1, 2-18:1) acyltransferase, mitochondrial membrane (EC 2.3.1.23), encoded by C5DQZ6_ZYGRC.
- 1-acylglycerophosphocholine (18:1) + cardiolipin (1-18:1, 2-18:1, 3-18:0, 4-16:1) -> monolysocardiolipin (2-18:1, 3-18:0, 4-16:1) + phosphatidylcholine (1-18:1, 2-18:1) in the mitochondrial membrane. MLCL (2-18:1, 3-18:0, 4-16:1):PC (1-18:1, 2-18:1) acyltransferase, mitochondrial membrane (reversible) (EC 2.3.1.23), encoded by C5DQZ6_ZYGRC.
- monolysocardiolipin (2-18:1, 3-18:0, 4-16:1) + phosphatidylcholine (1-16:0, 2-18:1) -> 1-acylglycerophosphocholine (16:0) + cardiolipin (1-18:1, 2-18:1, 3-18:0, 4-16:1) in the mitochondrial membrane. MLCL (2-18:1, 3-18:0, 4-16:1):PC (1-16:0, 2-18:1) acyltransferase, mitochondrial membrane (EC 2.3.1.23), encoded by C5DQZ6_ZYGRC.
- 1-acylglycerophosphocholine (16:0) + cardiolipin (1-18:1, 2-18:1, 3-18:0, 4-16:1) -> monolysocardiolipin (2-18:1, 3-18:0, 4-16:1) + phosphatidylcholine (1-16:0, 2-18:1) in the mitochondrial membrane. MLCL (2-18:1, 3-18:0, 4-16:1):PC (1-16:0, 2-18:1) acyltransferase, mitochondrial membrane (reversible) (EC 2.3.1.23), encoded by C5DQZ6_ZYGRC.
- monolysocardiolipin (2-18:1, 3-18:0, 4-16:1) + phosphatidylcholine (1-16:1, 2-18:1) -> 1-acylglycerophosphocholine (16:1) + cardiolipin (1-18:1, 2-18:1, 3-18:0, 4-16:1) in the mitochondrial membrane. MLCL (2-18:1, 3-18:0, 4-16:1):PC (1-16:1, 2-18:1) acyltransferase, mitochondrial membrane (EC 2.3.1.23), encoded by C5DQZ6_ZYGRC.
- 1-acylglycerophosphocholine (16:1) + cardiolipin (1-18:1, 2-18:1, 3-18:0, 4-16:1) -> monolysocardiolipin (2-18:1, 3-18:0, 4-16:1) + phosphatidylcholine (1-16:1, 2-18:1) in the mitochondrial membrane. MLCL (2-18:1, 3-18:0, 4-16:1):PC (1-16:1, 2-18:1) acyltransferase, mitochondrial membrane (reversible) (EC 2.3.1.23), encoded by C5DQZ6_ZYGRC.
- monolysocardiolipin (2-18:1, 3-18:1, 4-16:1) + phosphatidylcholine (1-16:1, 2-18:1) -> 1-acylglycerophosphocholine (16:1) + cardiolipin (1-18:1, 2-18:1, 3-18:1, 4-16:1) in the mitochondrial membrane. MLCL (2-18:1, 3-18:1, 4-16:1):PC (1-16:1, 2-18:1) acyltransferase, mitochondrial membrane (EC 2.3.1.23), encoded by C5DQZ6_ZYGRC.
- 1-acylglycerophosphocholine (16:1) + cardiolipin (1-18:1, 2-18:1, 3-18:1, 4-16:1) -> monolysocardiolipin (2-18:1, 3-18:1, 4-16:1) + phosphatidylcholine (1-16:1, 2-18:1) in the mitochondrial membrane. MLCL (2-18:1, 3-18:1, 4-16:1):PC (1-16:1, 2-18:1) acyltransferase, mitochondrial membrane (reversible) (EC 2.3.1.23), encoded by C5DQZ6_ZYGRC.
- monolysocardiolipin (2-18:1, 3-18:1, 4-16:1) + phosphatidylcholine (1-16:0, 2-18:1) -> 1-acylglycerophosphocholine (16:0) + cardiolipin (1-18:1, 2-18:1, 3-18:1, 4-16:1) in the mitochondrial membrane. MLCL (2-18:1, 3-18:1, 4-16:1):PC (1-16:0, 2-18:1) acyltransferase, mitochondrial membrane (EC 2.3.1.23), encoded by C5DQZ6_ZYGRC.
- 1-acylglycerophosphocholine (16:0) + cardiolipin (1-18:1, 2-18:1, 3-18:1, 4-16:1) -> monolysocardiolipin (2-18:1, 3-18:1, 4-16:1) + phosphatidylcholine (1-16:0, 2-18:1) in the mitochondrial membrane. MLCL (2-18:1, 3-18:1, 4-16:1):PC (1-16:0, 2-18:1) acyltransferase, mitochondrial membrane (reversible) (EC 2.3.1.23), encoded by C5DQZ6_ZYGRC.
- monolysocardiolipin (2-18:1, 3-16:0, 4-18:1) + phosphatidylcholine (1-16:0, 2-18:1) -> 1-acylglycerophosphocholine (16:0) + cardiolipin (1-18:1, 2-18:1, 3-16:0, 4-18:1) in the mitochondrial membrane. MLCL (2-18:1, 3-16:0, 4-18:1):PC (1-16:0, 2-18:1) acyltransferase, mitochondrial membrane (EC 2.3.1.23), encoded by C5DQZ6_ZYGRC.
- cardiolipin (1-16:1, 2-18:1, 3-16:0, 4-18:1) + 1-acylglycerophosphocholine (16:0) -> monolysocardiolipin (2-18:1, 3-16:0, 4-18:1) + phosphatidylcholine (1-16:0, 2-16:1) in the mitochondrial membrane. MLCL (2-18:1, 3-16:0, 4-18:1):PC (1-16:0, 2-16:1) acyltransferase, mitochondrial membrane (reversible) (EC 2.3.1.23), encoded by C5DQZ6_ZYGRC.
- monolysocardiolipin (2-18:1, 3-16:0, 4-18:1) + phosphatidylcholine (1-16:0, 2-16:1) -> cardiolipin (1-16:1, 2-18:1, 3-16:0, 4-18:1) + 1-acylglycerophosphocholine (16:0) in the mitochondrial membrane. MLCL (2-18:1, 3-16:0, 4-18:1):PC (1-16:0, 2-16:1) acyltransferase, mitochondrial membrane (EC 2.3.1.23), encoded by C5DQZ6_ZYGRC.
- H2O + cardiolipin (1-16:1, 2-18:1, 3-16:0, 4-18:1) -> H+ + palmitate + monolysocardiolipin (1-16:1, 2-18:1, 4-18:1) in the mitochondrial membrane. CL (1-16:1, 2-18:1, 3-16:0, 4-18:1) phospholipase (3-position), mitochondrial membrane (EC 3.5.1.-), encoded by C5DT80_ZYGRC.
- monolysocardiolipin (1-16:1, 2-18:1, 4-18:1) + phosphatidylcholine (1-16:0, 2-16:1) -> cardiolipin (1-16:1, 2-18:1, 3-16:1, 4-18:1) + 1-acylglycerophosphocholine (16:0) in the mitochondrial membrane. MLCL (1-16:1, 2-18:1, 4-18:1):PC (1-16:0, 2-16:1) acyltransferase, mitochondrial membrane (EC 2.3.1.23), encoded by C5DQZ6_ZYGRC.
- cardiolipin (1-16:1, 2-18:1, 3-16:1, 4-18:1) + 1-acylglycerophosphocholine (16:0) -> monolysocardiolipin (2-18:1, 3-16:1, 4-18:1) + phosphatidylcholine (1-16:0, 2-16:1) in the mitochondrial membrane. MLCL (2-18:1, 3-16:1, 4-18:1):PC (1-16:0, 2-16:1) acyltransferase, mitochondrial membrane (reversible) (EC 2.3.1.23), encoded by C5DQZ6_ZYGRC.
- monolysocardiolipin (2-18:1, 3-16:1, 4-18:1) + phosphatidylcholine (1-16:0, 2-16:1) -> cardiolipin (1-16:1, 2-18:1, 3-16:1, 4-18:1) + 1-acylglycerophosphocholine (16:0) in the mitochondrial membrane. MLCL (2-18:1, 3-16:1, 4-18:1):PC (1-16:0, 2-16:1) acyltransferase, mitochondrial membrane (EC 2.3.1.23), encoded by C5DQZ6_ZYGRC.
- cardiolipin (1-16:1, 2-18:1, 3-16:1, 4-18:1) + 1-acylglycerophosphocholine (16:1) -> monolysocardiolipin (2-18:1, 3-16:1, 4-18:1) + phosphatidylcholine (1-16:1, 2-16:1) in the mitochondrial membrane. MLCL (2-18:1, 3-16:1, 4-18:1):PC (1-16:1, 2-16:1) acyltransferase, mitochondrial membrane (reversible) (EC 2.3.1.23), encoded by C5DQZ6_ZYGRC.
- monolysocardiolipin (2-18:1, 3-16:1, 4-18:1) + phosphatidylcholine (1-16:1, 2-16:1) -> cardiolipin (1-16:1, 2-18:1, 3-16:1, 4-18:1) + 1-acylglycerophosphocholine (16:1) in the mitochondrial membrane. MLCL (2-18:1, 3-16:1, 4-18:1):PC (1-16:1, 2-16:1) acyltransferase, mitochondrial membrane (EC 2.3.1.23), encoded by C5DQZ6_ZYGRC.
- cardiolipin (1-16:1, 2-18:1, 3-16:1, 4-18:1) + 1-acylglycerophosphocholine (18:0) -> monolysocardiolipin (2-18:1, 3-16:1, 4-18:1) + phosphatidylcholine (1-18:0, 2-16:1) in the mitochondrial membrane. MLCL (2-18:1, 3-16:1, 4-18:1):PC (1-18:0, 2-16:1) acyltransferase, mitochondrial membrane (reversible) (EC 2.3.1.23), encoded by C5DQZ6_ZYGRC.
- monolysocardiolipin (2-18:1, 3-16:1, 4-18:1) + phosphatidylcholine (1-18:0, 2-16:1) -> cardiolipin (1-16:1, 2-18:1, 3-16:1, 4-18:1) + 1-acylglycerophosphocholine (18:0) in the mitochondrial membrane. MLCL (2-18:1, 3-16:1, 4-18:1):PC (1-18:0, 2-16:1) acyltransferase, mitochondrial membrane (EC 2.3.1.23), encoded by C5DQZ6_ZYGRC.
- cardiolipin (1-16:1, 2-18:1, 3-16:1, 4-18:1) + 1-acylglycerophosphocholine (18:1) -> monolysocardiolipin (2-18:1, 3-16:1, 4-18:1) + phosphatidylcholine (1-18:1, 2-16:1) in the mitochondrial membrane. MLCL (2-18:1, 3-16:1, 4-18:1):PC (1-18:1, 2-16:1) acyltransferase, mitochondrial membrane (reversible) (EC 2.3.1.23), encoded by C5DQZ6_ZYGRC.
- monolysocardiolipin (2-18:1, 3-16:1, 4-18:1) + phosphatidylcholine (1-18:1, 2-16:1) -> cardiolipin (1-16:1, 2-18:1, 3-16:1, 4-18:1) + 1-acylglycerophosphocholine (18:1) in the mitochondrial membrane. MLCL (2-18:1, 3-16:1, 4-18:1):PC (1-18:1, 2-16:1) acyltransferase, mitochondrial membrane (EC 2.3.1.23), encoded by C5DQZ6_ZYGRC.
- cardiolipin (1-16:1, 2-18:1, 3-16:1, 4-18:1) + 1-acylglycerophosphocholine (16:0) -> monolysocardiolipin (1-16:1, 2-18:1, 4-18:1) + phosphatidylcholine (1-16:0, 2-16:1) in the mitochondrial membrane. MLCL (1-16:1, 2-18:1, 4-18:1):PC (1-16:0, 2-16:1) acyltransferase, mitochondrial membrane (reversible) (EC 2.3.1.23), encoded by C5DQZ6_ZYGRC.
- monolysocardiolipin (1-16:1, 2-18:1, 4-18:1) + phosphatidylcholine (1-16:1, 2-16:1) -> cardiolipin (1-16:1, 2-18:1, 3-16:1, 4-18:1) + 1-acylglycerophosphocholine (16:1) in the mitochondrial membrane. MLCL (1-16:1, 2-18:1, 4-18:1):PC (1-16:1, 2-16:1) acyltransferase, mitochondrial membrane (EC 2.3.1.23), encoded by C5DQZ6_ZYGRC.
- cardiolipin (1-16:1, 2-18:1, 3-16:1, 4-18:1) + 1-acylglycerophosphocholine (16:1) -> monolysocardiolipin (1-16:1, 2-18:1, 4-18:1) + phosphatidylcholine (1-16:1, 2-16:1) in the mitochondrial membrane. MLCL (1-16:1, 2-18:1, 4-18:1):PC (1-16:1, 2-16:1) acyltransferase, mitochondrial membrane (reversible) (EC 2.3.1.23), encoded by C5DQZ6_ZYGRC.
- monolysocardiolipin (1-16:1, 2-18:1, 4-18:1) + phosphatidylcholine (1-18:0, 2-16:1) -> cardiolipin (1-16:1, 2-18:1, 3-16:1, 4-18:1) + 1-acylglycerophosphocholine (18:0) in the mitochondrial membrane. MLCL (1-16:1, 2-18:1, 4-18:1):PC (1-18:0, 2-16:1) acyltransferase, mitochondrial membrane (EC 2.3.1.23), encoded by C5DQZ6_ZYGRC.
- cardiolipin (1-16:1, 2-18:1, 3-16:1, 4-18:1) + 1-acylglycerophosphocholine (18:0) -> monolysocardiolipin (1-16:1, 2-18:1, 4-18:1) + phosphatidylcholine (1-18:0, 2-16:1) in the mitochondrial membrane. MLCL (1-16:1, 2-18:1, 4-18:1):PC (1-18:0, 2-16:1) acyltransferase, mitochondrial membrane (reversible) (EC 2.3.1.23), encoded by C5DQZ6_ZYGRC.
- monolysocardiolipin (1-16:1, 2-18:1, 4-18:1) + phosphatidylcholine (1-18:1, 2-16:1) -> cardiolipin (1-16:1, 2-18:1, 3-16:1, 4-18:1) + 1-acylglycerophosphocholine (18:1) in the mitochondrial membrane. MLCL (1-16:1, 2-18:1, 4-18:1):PC (1-18:1, 2-16:1) acyltransferase, mitochondrial membrane (EC 2.3.1.23), encoded by C5DQZ6_ZYGRC.
- cardiolipin (1-16:1, 2-18:1, 3-16:1, 4-18:1) + 1-acylglycerophosphocholine (18:1) -> monolysocardiolipin (1-16:1, 2-18:1, 4-18:1) + phosphatidylcholine (1-18:1, 2-16:1) in the mitochondrial membrane. MLCL (1-16:1, 2-18:1, 4-18:1):PC (1-18:1, 2-16:1) acyltransferase, mitochondrial membrane (reversible) (EC 2.3.1.23), encoded by C5DQZ6_ZYGRC.
- monolysocardiolipin (1-16:1, 2-18:1, 4-18:1) + phosphatidylcholine (1-16:0, 2-18:1) -> 1-acylglycerophosphocholine (16:0) + cardiolipin (1-16:1, 2-18:1, 3-18:1, 4-18:1) in the mitochondrial membrane. MLCL (1-16:1, 2-18:1, 4-18:1):PC (1-16:0, 2-18:1) acyltransferase, mitochondrial membrane (EC 2.3.1.23), encoded by C5DQZ6_ZYGRC.
- 1-acylglycerophosphocholine (16:0) + cardiolipin (1-18:1, 2-18:1, 3-16:0, 4-18:1) -> monolysocardiolipin (2-18:1, 3-16:0, 4-18:1) + phosphatidylcholine (1-16:0, 2-18:1) in the mitochondrial membrane. MLCL (2-18:1, 3-16:0, 4-18:1):PC (1-16:0, 2-18:1) acyltransferase, mitochondrial membrane (reversible) (EC 2.3.1.23), encoded by C5DQZ6_ZYGRC.
- monolysocardiolipin (2-18:1, 3-16:0, 4-18:1) + phosphatidylcholine (1-16:1, 2-16:1) -> cardiolipin (1-16:1, 2-18:1, 3-16:0, 4-18:1) + 1-acylglycerophosphocholine (16:1) in the mitochondrial membrane. MLCL (2-18:1, 3-16:0, 4-18:1):PC (1-16:1, 2-16:1) acyltransferase, mitochondrial membrane (EC 2.3.1.23), encoded by C5DQZ6_ZYGRC.
- cardiolipin (1-16:1, 2-18:1, 3-16:0, 4-18:1) + 1-acylglycerophosphocholine (16:1) -> monolysocardiolipin (2-18:1, 3-16:0, 4-18:1) + phosphatidylcholine (1-16:1, 2-16:1) in the mitochondrial membrane. MLCL (2-18:1, 3-16:0, 4-18:1):PC (1-16:1, 2-16:1) acyltransferase, mitochondrial membrane (reversible) (EC 2.3.1.23), encoded by C5DQZ6_ZYGRC.
- monolysocardiolipin (2-18:1, 3-16:0, 4-18:1) + phosphatidylcholine (1-18:0, 2-16:1) -> cardiolipin (1-16:1, 2-18:1, 3-16:0, 4-18:1) + 1-acylglycerophosphocholine (18:0) in the mitochondrial membrane. MLCL (2-18:1, 3-16:0, 4-18:1):PC (1-18:0, 2-16:1) acyltransferase, mitochondrial membrane (EC 2.3.1.23), encoded by C5DQZ6_ZYGRC.
- cardiolipin (1-16:1, 2-18:1, 3-16:0, 4-18:1) + 1-acylglycerophosphocholine (18:0) -> monolysocardiolipin (2-18:1, 3-16:0, 4-18:1) + phosphatidylcholine (1-18:0, 2-16:1) in the mitochondrial membrane. MLCL (2-18:1, 3-16:0, 4-18:1):PC (1-18:0, 2-16:1) acyltransferase, mitochondrial membrane (reversible) (EC 2.3.1.23), encoded by C5DQZ6_ZYGRC.
- monolysocardiolipin (2-18:1, 3-16:0, 4-18:1) + phosphatidylcholine (1-18:1, 2-16:1) -> cardiolipin (1-16:1, 2-18:1, 3-16:0, 4-18:1) + 1-acylglycerophosphocholine (18:1) in the mitochondrial membrane. MLCL (2-18:1, 3-16:0, 4-18:1):PC (1-18:1, 2-16:1) acyltransferase, mitochondrial membrane (EC 2.3.1.23), encoded by C5DQZ6_ZYGRC.
- cardiolipin (1-16:1, 2-18:1, 3-16:0, 4-18:1) + 1-acylglycerophosphocholine (18:1) -> monolysocardiolipin (2-18:1, 3-16:0, 4-18:1) + phosphatidylcholine (1-18:1, 2-16:1) in the mitochondrial membrane. MLCL (2-18:1, 3-16:0, 4-18:1):PC (1-18:1, 2-16:1) acyltransferase, mitochondrial membrane (reversible) (EC 2.3.1.23), encoded by C5DQZ6_ZYGRC.
- monolysocardiolipin (2-18:1, 3-16:0, 4-18:1) + phosphatidylcholine (1-16:1, 2-18:1) -> 1-acylglycerophosphocholine (16:1) + cardiolipin (1-18:1, 2-18:1, 3-16:0, 4-18:1) in the mitochondrial membrane. MLCL (2-18:1, 3-16:0, 4-18:1):PC (1-16:1, 2-18:1) acyltransferase, mitochondrial membrane (EC 2.3.1.23), encoded by C5DQZ6_ZYGRC.
- 1-acylglycerophosphocholine (16:1) + cardiolipin (1-18:1, 2-18:1, 3-16:0, 4-18:1) -> monolysocardiolipin (2-18:1, 3-16:0, 4-18:1) + phosphatidylcholine (1-16:1, 2-18:1) in the mitochondrial membrane. MLCL (2-18:1, 3-16:0, 4-18:1):PC (1-16:1, 2-18:1) acyltransferase, mitochondrial membrane (reversible) (EC 2.3.1.23), encoded by C5DQZ6_ZYGRC.
- monolysocardiolipin (2-18:1, 3-16:0, 4-18:1) + phosphatidylcholine (1-18:0, 2-18:1) -> 1-acylglycerophosphocholine (18:0) + cardiolipin (1-18:1, 2-18:1, 3-16:0, 4-18:1) in the mitochondrial membrane. MLCL (2-18:1, 3-16:0, 4-18:1):PC (1-18:0, 2-18:1) acyltransferase, mitochondrial membrane (EC 2.3.1.23), encoded by C5DQZ6_ZYGRC.
- 1-acylglycerophosphocholine (18:0) + cardiolipin (1-18:1, 2-18:1, 3-18:0, 4-16:1) -> monolysocardiolipin (2-18:1, 3-18:0, 4-16:1) + phosphatidylcholine (1-18:0, 2-18:1) in the mitochondrial membrane. MLCL (2-18:1, 3-18:0, 4-16:1):PC (1-18:0, 2-18:1) acyltransferase, mitochondrial membrane (reversible) (EC 2.3.1.23), encoded by C5DQZ6_ZYGRC.
- monolysocardiolipin (2-18:1, 3-16:1, 4-18:1) + phosphatidylcholine (1-18:0, 2-18:1) -> 1-acylglycerophosphocholine (18:0) + cardiolipin (1-18:1, 2-18:1, 3-16:1, 4-18:1) in the mitochondrial membrane. MLCL (2-18:1, 3-16:1, 4-18:1):PC (1-18:0, 2-18:1) acyltransferase, mitochondrial membrane (EC 2.3.1.23), encoded by C5DQZ6_ZYGRC.
- 1-acylglycerophosphocholine (18:0) + cardiolipin (1-18:1, 2-18:1, 3-18:1, 4-16:1) -> monolysocardiolipin (2-18:1, 3-18:1, 4-16:1) + phosphatidylcholine (1-18:0, 2-18:1) in the mitochondrial membrane. MLCL (2-18:1, 3-18:1, 4-16:1):PC (1-18:0, 2-18:1) acyltransferase, mitochondrial membrane (reversible) (EC 2.3.1.23), encoded by C5DQZ6_ZYGRC.
- monolysocardiolipin (1-16:0, 2-16:1, 4-16:1) + phosphatidylcholine (1-18:0, 2-18:1) -> cardiolipin (1-16:0, 2-16:1, 3-18:1, 4-16:1) + 1-acylglycerophosphocholine (18:0) in the mitochondrial membrane. MLCL (1-16:0, 2-16:1, 4-16:1):PC (1-18:0, 2-18:1) acyltransferase, mitochondrial membrane (EC 2.3.1.23), encoded by C5DQZ6_ZYGRC.
- H2O + cardiolipin (1-16:0, 2-16:1, 3-18:1, 4-16:1) -> H+ + palmitate + monolysocardiolipin (2-16:1, 3-18:1, 4-16:1) in the mitochondrial membrane. CL (1-16:0, 2-16:1, 3-18:1, 4-16:1) phospholipase (1-position), mitochondrial membrane (EC 3.5.1.-), encoded by C5DT80_ZYGRC.
- cardiolipin (1-16:0, 2-16:1, 3-18:1, 4-16:1) + 1-acylglycerophosphocholine (16:0) -> monolysocardiolipin (1-16:0, 2-16:1, 4-16:1) + phosphatidylcholine (1-16:0, 2-18:1) in the mitochondrial membrane. MLCL (1-16:0, 2-16:1, 4-16:1):PC (1-16:0, 2-18:1) acyltransferase, mitochondrial membrane (reversible) (EC 2.3.1.23), encoded by C5DQZ6_ZYGRC.
- monolysocardiolipin (1-16:0, 2-16:1, 4-16:1) + phosphatidylcholine (1-16:0, 2-16:1) -> cardiolipin (1-16:0, 2-16:1, 3-16:1, 4-16:1) + 1-acylglycerophosphocholine (16:0) in the mitochondrial membrane. MLCL (1-16:0, 2-16:1, 4-16:1):PC (1-16:0, 2-16:1) acyltransferase, mitochondrial membrane (EC 2.3.1.23), encoded by C5DQZ6_ZYGRC.
- H2O + cardiolipin (1-16:0, 2-16:1, 3-16:1, 4-16:1) -> H+ + palmitate + monolysocardiolipin (2-16:1, 3-16:1, 4-16:1) in the mitochondrial membrane. CL (1-16:0, 2-16:1, 3-16:1, 4-16:1) phospholipase (1-position), mitochondrial membrane (EC 3.5.1.-), encoded by C5DT80_ZYGRC.
- cardiolipin (1-16:0, 2-16:1, 3-16:1, 4-16:1) + 1-acylglycerophosphocholine (16:0) -> monolysocardiolipin (1-16:0, 2-16:1, 4-16:1) + phosphatidylcholine (1-16:0, 2-16:1) in the mitochondrial membrane. MLCL (1-16:0, 2-16:1, 4-16:1):PC (1-16:0, 2-16:1) acyltransferase, mitochondrial membrane (reversible) (EC 2.3.1.23), encoded by C5DQZ6_ZYGRC.
- monolysocardiolipin (1-16:0, 2-16:1, 4-16:1) + phosphatidylcholine (1-16:1, 2-16:1) -> cardiolipin (1-16:0, 2-16:1, 3-16:1, 4-16:1) + 1-acylglycerophosphocholine (16:1) in the mitochondrial membrane. MLCL (1-16:0, 2-16:1, 4-16:1):PC (1-16:1, 2-16:1) acyltransferase, mitochondrial membrane (EC 2.3.1.23), encoded by C5DQZ6_ZYGRC.
- cardiolipin (1-16:0, 2-16:1, 3-16:1, 4-16:1) + 1-acylglycerophosphocholine (16:1) -> monolysocardiolipin (1-16:0, 2-16:1, 4-16:1) + phosphatidylcholine (1-16:1, 2-16:1) in the mitochondrial membrane. MLCL (1-16:0, 2-16:1, 4-16:1):PC (1-16:1, 2-16:1) acyltransferase, mitochondrial membrane (reversible) (EC 2.3.1.23), encoded by C5DQZ6_ZYGRC.
- monolysocardiolipin (1-16:0, 2-16:1, 4-16:1) + phosphatidylcholine (1-18:0, 2-16:1) -> cardiolipin (1-16:0, 2-16:1, 3-16:1, 4-16:1) + 1-acylglycerophosphocholine (18:0) in the mitochondrial membrane. MLCL (1-16:0, 2-16:1, 4-16:1):PC (1-18:0, 2-16:1) acyltransferase, mitochondrial membrane (EC 2.3.1.23), encoded by C5DQZ6_ZYGRC.

Subsystem: Glycerophospholipid metabolism